One subsystem of EMBL GEMs Mycobacterium longobardum DSM 45394, a genome-scale metabolic model of Mycobacterium longobardum DSM 45394: 5 reactions and 6 genes.
The model file names no subsystems; reactions are grouped by the subsystem or pathway that their identifiers have in BiGG, VMH, KEGG or MetaCyc, so a group may be only a fragment of its pathway.

1. Glutaminase, EC 6.3.5.5
   L-Glutamine + H2O → L-Glutamate + Ammonium  (cytosol)
   Genes: WP_085265294.1

2. Glutamate Decarboxylase, EC 4.1.1.15
   L-Glutamate + H+ → 4-Aminobutanoate + CO2  (cytosol)
   Genes: WP_085263011.1

3. Glutamate dehydrogenase  NAD, EC 1.4.1.4
   L-Glutamate + H2O + NAD+ → 2-Oxoglutarate + H+ + NADH + Ammonium  (cytosol)
   Genes: WP_085264305.1

4. Glutamate dehydrogenase (NADP), EC 1.4.1.4
   L-Glutamate + H2O + NADP+ ⇌ 2-Oxoglutarate + H+ + NADPH + Ammonium  (cytosol)
   Genes: WP_085263394.1

5. Glutamate synthase (NADPH), EC 1.4.1.13
   2-Oxoglutarate + L-Glutamine + H+ + NADPH → 2 L-Glutamate + NADP+  (cytosol)
   Genes: WP_085265118.1 and WP_085265200.1

Genes: WP_085263011.1, WP_085264305.1, WP_085263394.1, WP_085265294.1, WP_085265118.1, WP_085265200.1

Subsystem: Glutamate metabolism